FAD biosynthesis in Halorarum halophilum

Class: Cofactor biosynthesis. Proteins placed by automatic annotation (unreviewed entries).

Sub-pathway: FAD from FMN
Step 1 of 1: FAD synthase (EC 2.7.7.2). Genes: ribL (HUG10_03585, A0A7D5KCI5)
  FMN + ATP + H(+) = FAD + diphosphate [RHEA:17237]
